# Glycerophospholipid metabolism - Gordonia sp. KTR9
KEGG pathway gor00564
Organism: Gordonia sp. KTR9 (Prokaryotes > Bacteria > Actinomycetota > Gordonia)
Derived from the reference map by orthology, which does not show that the pathway is active here.
Class: Metabolism > Lipid metabolism

[Phosphatidylethanolamine (PE) biosynthesis, PA => PS => PE (module M00093, complete in this genome)]
(1) Phosphatidate => CDP-diacylglycerol. CTP + Phosphatidate <=> Diphosphate + CDP-diacylglycerol (R01799, EC 2.7.7.41). Catalysed by phosphatidate cytidylyltransferase: KTR9_2041.
(2) CDP-diacylglycerol => Phosphatidylserine. CDP-diacylglycerol + L-Serine <=> CMP + Phosphatidylserine (R01800, EC 2.7.8.8). Catalysed by CDP-diacylglycerol---serine O-phosphatidyltransferase: KTR9_0578.
(3) Phosphatidylserine => Phosphatidylethanolamine. Phosphatidylserine <=> Phosphatidylethanolamine + CO2 (R02055, EC 4.1.1.65). Catalysed by phosphatidylserine decarboxylase: KTR9_0579.

[Further reactions]
* 1,2-Diacyl-sn-glycerol => Phosphatidate. ATP + 1,2-Diacyl-sn-glycerol <=> ADP + Phosphatidate (R02240, EC 2.7.1.107). Catalysed by diacylglycerol kinase (ATP): KTR9_4737.
* sn-Glycero-3-phosphocholine => sn-Glycerol 3-phosphate + Choline. sn-Glycero-3-phosphocholine + H2O <=> Choline + sn-Glycerol 3-phosphate (R01030, EC 3.1.4.46). Catalysed by glycerophosphoryl diester phosphodiesterase: KTR9_0149.
* sn-Glycerol 3-phosphate <=> Glycerone phosphate. sn-Glycerol 3-phosphate + NAD+ <=> Glycerone phosphate + NADH + H+ (R00842, EC 1.1.1.94). Catalysed by glycerol-3-phosphate dehydrogenase (NAD(P)+): KTR9_3248.
* 1-Acyl-sn-glycerol 3-phosphate => Phosphatidate. Phosphatidate + CoA <=> 1-Acyl-sn-glycerol 3-phosphate + Acyl-CoA (R02241, EC 2.3.1.51). Catalysed by 1-acyl-sn-glycerol-3-phosphate acyltransferase: KTR9_3031.
* sn-Glycerol 3-phosphate <=> Glycerone phosphate. sn-Glycerol 3-phosphate + NADP+ <=> Glycerone phosphate + NADPH + H+ (R00844, EC 1.1.1.94). Catalysed by glycerol-3-phosphate dehydrogenase (NAD(P)+): KTR9_3248.
* sn-Glycerol 3-phosphate <=> Glycerone phosphate. sn-Glycerol 3-phosphate + FAD <=> Glycerone phosphate + FADH2 (R00848, EC 1.1.5.3). Catalysed by glycerol-3-phosphate dehydrogenase: KTR9_1728, KTR9_4735.
* sn-Glycerol 3-phosphate => 1-Acyl-sn-glycerol 3-phosphate. sn-Glycerol 3-phosphate + Acyl-CoA <=> 1-Acyl-sn-glycerol 3-phosphate + CoA (R00851, EC 2.3.1.15). Catalysed by glycerol-3-phosphate O-acyltransferase: KTR9_4588.
* Ethanolamine <=> Acetaldehyde. Ethanolamine <=> Acetaldehyde + Ammonia (R00749, EC 4.3.1.7). Catalysed by ethanolamine ammonia-lyase large subunit: KTR9_2930; ethanolamine ammonia-lyase small subunit: KTR9_2931.
* sn-Glycero-3-phosphoethanolamine => Ethanolamine + sn-Glycerol 3-phosphate. sn-Glycero-3-phosphoethanolamine + H2O <=> Ethanolamine + sn-Glycerol 3-phosphate (R01470, EC 3.1.4.46). Catalysed by glycerophosphoryl diester phosphodiesterase: KTR9_0149.
* CDP-diacylglycerol => Phosphatidylglycerophosphate. CDP-diacylglycerol + sn-Glycerol 3-phosphate <=> CMP + Phosphatidylglycerophosphate (R01801, EC 2.7.8.5). Catalysed by CDP-diacylglycerol---glycerol-3-phosphate 3-phosphatidyltransferase: KTR9_2114.
* CDP-diacylglycerol + Phosphatidylglycerol => Cardiolipin. Phosphatidylglycerol + CDP-diacylglycerol <=> Cardiolipin + CMP (R02030, EC 2.7.8.41). Catalysed by cardiolipin synthase (CMP-forming): KTR9_2651.

[Modules complete in this genome]
* Phosphatidylethanolamine (PE) biosynthesis, PA => PS => PE (M00093)
